Organism: Chthoniobacter flavus Ellin428. Proteins placed by automatic annotation (unreviewed entries).

Other members. Genes: CfE428DRAFT_1956 (B4CZ68), CfE428DRAFT_3231 (B4D2U3)

Pathway: trehalose biosynthesis (glycan biosynthesis) in Chthoniobacter flavus Ellin428.
